acyl-CoA hydrolysis

Organism: Zea mays M37W
Source: MaizeGDB_E2P2_M37W E2P2 pathway table (computationally predicted pathway/genome database)

Steps:
1. a 2,3,4-saturated fatty acyl CoA + H2O => a 2,3,4-saturated fatty acid + coenzyme A + H+ (EC 3.1.2.20; THIOESTER-RXN; location: periplasm (sensu Gram-negative Bacteria), cytosol)
   enzyme: acyl-CoA hydrolase, encoded by Zm00032ab106170, Zm00032ab149430, Zm00032ab448840

Genes (3): Zm00032ab106170, Zm00032ab149430, Zm00032ab448840

Identifier: PWY-5148
Synonyms: acyl-CoA thioesterase pathway
Pathway class: Fatty Acid and Lipid Biosynthesis
Evidence in the reference record: experimental

Summary (from the reference record of this pathway):
Acyl-CoA thioesterase hydrolyzes fatty acyl-CoAs to free fatty acids. In eukaryotes, the enzyme activity has been detected in the cytosol, ER, mitochondrion and peroxisome. In prokaryotes, the enzymes activity is localized in the periplasm and cytosol. The physiological roles of acyl-CoA thioesterase remain unclear. Works in animal and yeast shed some preliminary clue about the involvement of the enzyme in fatty acid oxidation. ACH2 is the first cloned plant acyl-CoA thioesterase[PMID 14660652]. The gene is highly expressed in mature tissues rather than in germinating seedlings where fatty acid beta-oxidation predominantly occurs. It indicates the role of ACH2 is not linked to fatty acid oxidation.
